Acetoin degradation in Streptomyces sporangiiformans

Class: Ketone degradation. Proteins placed by automatic annotation (unreviewed entries).

Other members. Genes: FGD71_039095 (A0A505DG64)
